A KEGG organism pathway
Organism: Parageobacillus caldoxylosilyticus (Prokaryotes > Bacteria > Bacilli > Parageobacillus)
Genes are placed on KEGG's reference pathway by orthology. The organism may not use every step.

## Reaction sequence 1
1. Cob(II)yrinate a,c diamide => Adenosyl cobyrinate a,c diamide. 2 ATP + 2 Cob(II)yrinate a,c diamide + [Reduced NADPH---hemoprotein reductase] <=> 2 Triphosphate + 2 Adenosyl cobyrinate a,c diamide + [Oxidized NADPH---hemoprotein reductase] (R12184, EC 2.5.1.17). Catalysed by cob(I)alamin adenosyltransferase: yvqK (BV455_03151); cob(I)alamin adenosyltransferase: btuR (BV455_03720).
2. Adenosyl cobyrinate a,c diamide => Adenosyl cobyrinate hexaamide. Adenosyl cobyrinate a,c diamide + 4 L-Glutamine + 4 ATP + 4 H2O <=> Adenosyl cobyrinate hexaamide + 4 L-Glutamate + 4 Orthophosphate + 4 ADP (R05225, EC 6.3.5.10). Catalysed by adenosylcobyric acid synthase: cobQ (BV455_03717).
3. Adenosyl cobyrinate hexaamide => Adenosyl cobinamide. ATP + Adenosyl cobyrinate hexaamide + (R)-1-Aminopropan-2-ol <=> ADP + Orthophosphate + Adenosyl cobinamide (R07302, EC 6.3.1.10). Catalysed by adenosylcobinamide-phosphate synthase: BV455_03145.
4. Adenosyl cobinamide => Adenosyl cobinamide phosphate. Adenosyl cobinamide + ATP <=> Adenosyl cobinamide phosphate + ADP (R05221, EC 2.7.1.156). Catalysed by adenosylcobinamide kinase / adenosylcobinamide-phosphate guanylyltransferase: cobP (BV455_03147). Alternatively: Adenosyl cobinamide + GTP <=> Adenosyl cobinamide phosphate + GDP (R06558, EC 2.7.1.156). Catalysed by adenosylcobinamide kinase / adenosylcobinamide-phosphate guanylyltransferase: cobP.
  Alternative to steps 3-4: Adenosyl cobyrinate hexaamide => Adenosyl cobinamide phosphate. Adenosyl cobyrinate hexaamide + D-1-Aminopropan-2-ol O-phosphate + ATP <=> Adenosyl cobinamide phosphate + ADP + Orthophosphate (R06529, EC 6.3.1.10). Catalysed by adenosylcobinamide-phosphate synthase: BV455_03145.
5. Adenosyl cobinamide phosphate => Adenosine-GDP-cobinamide. Adenosyl cobinamide phosphate + GTP <=> Adenosine-GDP-cobinamide + Diphosphate (R05222, EC 2.7.7.62). Catalysed by adenosylcobinamide kinase / adenosylcobinamide-phosphate guanylyltransferase: cobP.
6. New starting compound: Dimethylbenzimidazole => N1-(5-Phospho-alpha-D-ribosyl)-5,6-dimethylbenzimidazole. Nicotinate D-ribonucleotide + Dimethylbenzimidazole <=> Nicotinate + N1-(5-Phospho-alpha-D-ribosyl)-5,6-dimethylbenzimidazole + H+ (R04148, EC 2.4.2.21). Catalysed by nicotinate-nucleotide--dimethylbenzimidazole phosphoribosyltransferase: cobT (BV455_03718).
7. N1-(5-Phospho-alpha-D-ribosyl)-5,6-dimethylbenzimidazole => alpha-Ribazole. N1-(5-Phospho-alpha-D-ribosyl)-5,6-dimethylbenzimidazole + H2O <=> alpha-Ribazole + Orthophosphate (R04594, EC 3.1.3.73). Catalysed by alpha-ribazole phosphatase: cobC (BV455_03149).
8. Adenosine-GDP-cobinamide + alpha-Ribazole => Cobamide coenzyme. Cobamide coenzyme + GMP <=> Adenosine-GDP-cobinamide + alpha-Ribazole (R05223, EC 2.7.8.26). Catalysed by adenosylcobinamide-GDP ribazoletransferase: cobS (BV455_03148).

## Reaction sequence 2
1. L-Glutamyl-tRNA(Glu) => (S)-4-Amino-5-oxopentanoate. L-Glutamyl-tRNA(Glu) + NADPH + H+ <=> (S)-4-Amino-5-oxopentanoate + tRNA(Glu) + NADP+ (R04109, EC 1.2.1.70). Catalysed by glutamyl-tRNA reductase: hemA (BV455_02696).
2. (S)-4-Amino-5-oxopentanoate => 5-Aminolevulinate. 5-Aminolevulinate <=> (S)-4-Amino-5-oxopentanoate (R02272, EC 5.4.3.8). Catalysed by glutamate-1-semialdehyde 2,1-aminomutase: hemL (BV455_02701), hemL1 (BV455_01264).
3. 5-Aminolevulinate => Porphobilinogen. 2 5-Aminolevulinate <=> Porphobilinogen + 2 H2O (R00036, EC 4.2.1.24). Catalysed by porphobilinogen synthase: hemB (BV455_02700).
4. Porphobilinogen => Hydroxymethylbilane. 4 Porphobilinogen + H2O <=> Hydroxymethylbilane + 4 Ammonia (R00084, EC 2.5.1.61). Catalysed by hydroxymethylbilane synthase: hemC (BV455_02698).
5. Hydroxymethylbilane => Uroporphyrinogen III. Hydroxymethylbilane <=> Uroporphyrinogen III + H2O (R03165, EC 4.2.1.75). Catalysed by uroporphyrinogen-III synthase: BV455_02699, BV455_03679.
6. Uroporphyrinogen III => Coproporphyrinogen III. Uroporphyrinogen III <=> Coproporphyrinogen III + 4 CO2 (R03197, EC 4.1.1.37). Catalysed by uroporphyrinogen decarboxylase: hemE (BV455_01095).
7. Coproporphyrinogen III => Coproporphyrin III. Coproporphyrinogen III + 3 Oxygen <=> Coproporphyrin III + 3 Hydrogen peroxide (R04178, EC 1.3.3.15). Catalysed by protoporphyrinogen/coproporphyrinogen III oxidase: hemY (BV455_01093).
8. Coproporphyrin III => Fe-coproporphyrin III. Fe-coproporphyrin III + 2 H+ <=> Coproporphyrin III + Fe2+ (R11329, EC 4.99.1.9). Catalysed by protoporphyrin/coproporphyrin ferrochelatase: hemH (BV455_01094).
9. Fe-coproporphyrin III => Heme. Fe-coproporphyrin III + 2 Hydrogen peroxide <=> Heme + 2 CO2 + 4 H2O (R11522, EC 1.3.98.5). Catalysed by hydrogen peroxide-dependent heme synthase: BV455_01880.

## Reaction sequence 3
1. L-Glutamyl-tRNA(Glu) => (S)-4-Amino-5-oxopentanoate. Reaction R04109 (hemA), as in step 1 of reaction sequence 2.
2. (S)-4-Amino-5-oxopentanoate => 5-Aminolevulinate. Reaction R02272 (hemL, hemL1), as in step 2 of reaction sequence 2.
3. 5-Aminolevulinate => Porphobilinogen. Reaction R00036 (hemB), as in step 3 of reaction sequence 2.
4. Porphobilinogen => Hydroxymethylbilane. Reaction R00084 (hemC), as in step 4 of reaction sequence 2.
5. Hydroxymethylbilane => Uroporphyrinogen III. Reaction R03165 (BV455_02699, BV455_03679), as in step 5 of reaction sequence 2.
6. Uroporphyrinogen III => Precorrin 2. 2 S-Adenosyl-L-methionine + Uroporphyrinogen III <=> 2 S-Adenosyl-L-homocysteine + Precorrin 2 (R03194, EC 2.1.1.107). Catalysed by uroporphyrin-III C-methyltransferase: sumT_2 (BV455_03639), nasF (BV455_03719), sumT_1 (BV455_01331).
7. Precorrin 2 => Sirohydrochlorin. Precorrin 2 + NAD+ <=> Sirohydrochlorin + NADH + H+ (R03947, EC 1.3.1.76). Catalysed by precorrin-2 dehydrogenase: sirC (BV455_01338).
8. Sirohydrochlorin => Siroheme. Siroheme + 2 H+ <=> Fe2+ + Sirohydrochlorin (R02864, EC 4.99.1.4). Catalysed by sirohydrochlorin ferrochelatase: sirB (BV455_01332).

## Reaction sequence 4
1. Uroporphyrinogen III => Precorrin 2. Reaction R03194 (sumT_2, nasF, sumT_1), as in step 6 of reaction sequence 3.
2. Precorrin 2 => Sirohydrochlorin. Reaction R03947 (sirC), as in step 7 of reaction sequence 3.
3. Sirohydrochlorin => Cobalt-sirohydrochlorin. Sirohydrochlorin + Cobalt ion <=> Cobalt-sirohydrochlorin + 2 H+ (R05807, EC 4.99.1.3). Catalysed by sirohydrochlorin cobaltochelatase: cbiX (BV455_03708).
4. Cobalt-sirohydrochlorin => Cobalt-factor III. Cobalt-sirohydrochlorin + S-Adenosyl-L-methionine <=> Cobalt-factor III + S-Adenosyl-L-homocysteine (R05808, EC 2.1.1.151). Catalysed by precorrin-2/cobalt-factor-2 C20-methyltransferase: cbiL (BV455_03713).
5. Cobalt-factor III => Cobalt-precorrin 4. S-Adenosyl-L-methionine + Cobalt-factor III + Reduced acceptor <=> S-Adenosyl-L-homocysteine + Cobalt-precorrin 4 + Acceptor (R11580, EC 2.1.1.272). Catalysed by cobalt-factor III methyltransferase: cbiH (BV455_03707).
6. Cobalt-precorrin 4 => Cobalt-precorrin 5A. Cobalt-precorrin 4 + S-Adenosyl-L-methionine <=> Cobalt-precorrin 5A + S-Adenosyl-L-homocysteine (R05810, EC 2.1.1.271). Catalysed by precorrin-4/cobalt-precorrin-4 C11-methyltransferase: cbiF (BV455_03714).
7. Cobalt-precorrin 5A => Cobalt-precorrin 5B. Cobalt-precorrin 5A + H2O <=> Cobalt-precorrin 5B + Acetaldehyde (R07772, EC 3.7.1.12). Catalysed by cobalt-precorrin 5A hydrolase: BV455_03715.
8. Cobalt-precorrin 5B => Cobalt-precorrin 6. Cobalt-precorrin 5B + S-Adenosyl-L-methionine <=> Cobalt-precorrin 6 + S-Adenosyl-L-homocysteine (R07773, EC 2.1.1.195). Catalysed by cobalt-precorrin-5B (C1)-methyltransferase: BV455_03711.
9. Cobalt-precorrin 6 => Cobalt-dihydro-precorrin 6. Cobalt-precorrin 6 + NADH + H+ <=> Cobalt-dihydro-precorrin 6 + NAD+ (R05812, EC 1.3.1.106). Catalysed by precorrin-6A/cobalt-precorrin-6A reductase: cobK (BV455_03709).
10. Cobalt-dihydro-precorrin 6 => Cobalt-precorrin 7. Cobalt-dihydro-precorrin 6 + S-Adenosyl-L-methionine <=> Cobalt-precorrin 7 + S-Adenosyl-L-homocysteine + CO2 (R07774, EC 2.1.1.196). Catalysed by precorrin-6B C5,15-methyltransferase / cobalt-precorrin-6B C5,C15-methyltransferase: cobL (BV455_03712).
11. Cobalt-precorrin 7 => Cobalt-precorrin 8. Cobalt-precorrin 7 + S-Adenosyl-L-methionine <=> Cobalt-precorrin 8 + S-Adenosyl-L-homocysteine (R07775, EC 2.1.1.289). Catalysed by precorrin-6B C5,15-methyltransferase / cobalt-precorrin-6B C5,C15-methyltransferase: cobL.
12. Cobalt-precorrin 8 <=> Cobyrinate (R05814, EC 5.4.99.60). Catalysed by precorrin-8X/cobalt-precorrin-8 methylmutase: cobH (BV455_03710).
13. Cobyrinate => Cob(II)yrinate a,c diamide. Cobyrinate + 2 L-Glutamine + 2 ATP + 2 H2O <=> Cob(II)yrinate a,c diamide + 2 L-Glutamate + 2 ADP + 2 Orthophosphate (R05815, EC 6.3.5.11). Catalysed by cobyrinic acid a,c-diamide synthase: cobB_3 (BV455_03716).

## Reaction sequence 5 (genes listed for only part of it)
1. L-Glutamate => L-Glutamyl-tRNA(Glu). Reaction R05578. No gene is listed for this step.
2. L-Glutamyl-tRNA(Glu) => (S)-4-Amino-5-oxopentanoate. Reaction R04109 (hemA), as in step 1 of reaction sequence 2.
3. (S)-4-Amino-5-oxopentanoate => 5-Aminolevulinate. Reaction R02272 (hemL, hemL1), as in step 2 of reaction sequence 2.
4. 5-Aminolevulinate => Porphobilinogen. Reaction R00036 (hemB), as in step 3 of reaction sequence 2.
5. Porphobilinogen => Hydroxymethylbilane. Reaction R00084 (hemC), as in step 4 of reaction sequence 2.
6. Hydroxymethylbilane => Uroporphyrinogen III. Reaction R03165 (BV455_02699, BV455_03679), as in step 5 of reaction sequence 2.
7. Uroporphyrinogen III => Coproporphyrinogen III. Reaction R03197 (hemE), as in step 6 of reaction sequence 2.
8. Coproporphyrinogen III => Protoporphyrinogen IX. Coproporphyrinogen III + 2 S-Adenosyl-L-methionine <=> Protoporphyrinogen IX + 2 CO2 + 2 L-Methionine + 2 5'-Deoxyadenosine (R06895, EC 1.3.98.3). Catalysed by oxygen-independent coproporphyrinogen III oxidase: hemZ (BV455_01114), hemN (BV455_02832).
9. Protoporphyrinogen IX => Protoporphyrin. Protoporphyrinogen IX + 3 Oxygen <=> Protoporphyrin + 3 Hydrogen peroxide (R03222, EC 1.3.3.4). Catalysed by protoporphyrinogen/coproporphyrinogen III oxidase: hemY.
10. Protoporphyrin => Heme. Protoporphyrin + Fe2+ <=> Heme + 2 H+ (R00310, EC 4.98.1.1). Catalysed by protoporphyrin/coproporphyrin ferrochelatase: hemH.

## Reaction sequence 6 (genes listed for only part of it)
1. Uroporphyrinogen III => Precorrin 2. Reaction R03194 (sumT_2, nasF, sumT_1), as in step 6 of reaction sequence 3.
2. Precorrin 2 => Precorrin 3A. S-Adenosyl-L-methionine + Precorrin 2 <=> S-Adenosyl-L-homocysteine + Precorrin 3A + H+ (R03948, EC 2.1.1.130). Catalysed by precorrin-2/cobalt-factor-2 C20-methyltransferase: cbiL.
3. Precorrin 3A => Precorrin 3B. Reaction R05217. No gene is listed for this step.
4. Precorrin 3B => Precorrin 4. Reaction R05180. No gene is listed for this step.
5. Precorrin 4 => Precorrin 5. S-Adenosyl-L-methionine + Precorrin 4 <=> S-Adenosyl-L-homocysteine + Precorrin 5 (R05181, EC 2.1.1.133). Catalysed by precorrin-4/cobalt-precorrin-4 C11-methyltransferase: cbiF.
6. Precorrin 5 => Precorrin 6X. Reaction R05219. No gene is listed for this step.
7. Precorrin 6X => Precorrin 6Y. Precorrin 6Y + NADP+ <=> Precorrin 6X + NADPH + H+ (R05150, EC 1.3.1.54). Catalysed by precorrin-6A/cobalt-precorrin-6A reductase: cobK.
8. Precorrin 6Y => Precorrin 8X. 2 S-Adenosyl-L-methionine + Precorrin 6Y <=> 2 S-Adenosyl-L-homocysteine + Precorrin 8X + CO2 (R05149, EC 2.1.1.132). Catalysed by precorrin-6B C5,15-methyltransferase / cobalt-precorrin-6B C5,C15-methyltransferase: cobL.
9. Precorrin 8X <=> Hydrogenobyrinate (R05177, EC 5.4.99.61). Catalysed by precorrin-8X/cobalt-precorrin-8 methylmutase: cobH.
10. Hydrogenobyrinate => Hydrogenobyrinate a,c diamide. Hydrogenobyrinate + 2 L-Glutamine + 2 ATP + 2 H2O <=> Hydrogenobyrinate a,c diamide + 2 Orthophosphate + 2 L-Glutamate + 2 ADP (R05224, EC 6.3.5.9). Catalysed by cobyrinic acid a,c-diamide synthase: cobB_3.
11. Hydrogenobyrinate a,c diamide => Cob(II)yrinate a,c diamide. Reaction R05227. No gene is listed for this step.

## Further reactions
  Fe-coproporphyrin III => Heme. Fe-coproporphyrin III + 2 S-Adenosyl-L-methionine <=> Heme + 2 CO2 + 2 5'-Deoxyadenosine + 2 L-Methionine (R12002, EC 1.3.98.6). Catalysed by AdoMet-dependent heme synthase: albA_3 (BV455_03424), albA_1 (BV455_01025).
  Cob(I)yrinate a,c diamide => Adenosyl cobyrinate a,c diamide. Cob(I)yrinate a,c diamide + ATP <=> Adenosyl cobyrinate a,c diamide + Triphosphate (R05220, EC 2.5.1.17). Catalysed by cob(I)alamin adenosyltransferase: yvqK; cob(I)alamin adenosyltransferase: btuR.
  Uroporphyrinogen I => Coproporphyrinogen I. Uroporphyrinogen I <=> Coproporphyrinogen I + 4 CO2 (R04972, EC 4.1.1.37). Catalysed by uroporphyrinogen decarboxylase: hemE.
  Heme => Heme O. Heme + H2O + trans,trans-Farnesyl diphosphate <=> Heme O + Diphosphate (R07411, EC 2.5.1.141). Catalysed by heme o synthase: ctaB2 (BV455_00784).
  Heme O => Heme A. Heme O + H2O + 2 Acceptor <=> Heme A + 2 Reduced acceptor (R07412, EC 1.17.99.9). Catalysed by heme a synthase: ctaA (BV455_00785).
  Cob(I)alamin => Cobamide coenzyme. ATP + Cob(I)alamin <=> Triphosphate + Cobamide coenzyme (R01492, EC 2.5.1.17). Catalysed by cob(I)alamin adenosyltransferase: yvqK; cob(I)alamin adenosyltransferase: btuR.
  L-Threonine O-3-phosphate => D-1-Aminopropan-2-ol O-phosphate. L-Threonine O-3-phosphate <=> D-1-Aminopropan-2-ol O-phosphate + CO2 (R06530, EC 4.1.1.81). Catalysed by threonine-phosphate decarboxylase: cobD (BV455_03146).
  Cobinamide => Adenosyl cobinamide. ATP + Cobinamide <=> Triphosphate + Adenosyl cobinamide (R07268, EC 2.5.1.17). Catalysed by cob(I)alamin adenosyltransferase: yvqK; cob(I)alamin adenosyltransferase: btuR.

## Compounds on the reference map, across all species
L-Glutamate; Heme; Glycine; L-Threonine; Cobamide coenzyme; 5-Aminolevulinate; Bilirubin; Biliverdin; Cytochrome c; Cob(II)alamin; Siroheme; Cob(I)alamin; Porphobilinogen; Aquacob(III)alamin; Hydroxymethylbilane; Uroporphyrinogen III; Protoporphyrinogen IX; Hemoglobin; Chlorophyllide; Protoporphyrin; Precorrin 2; Uroporphyrin III; 4,5-Dioxopentanoate; Cyanocobalamin; Protochlorophyllide; L-Glutamyl-tRNA(Glu); Transferrin[Fe(II)]2; Dimethylbenzimidazole; Transferrin[Fe(III)]2; (R)-1-Aminopropan-2-ol; Coproporphyrinogen III; Aminoimidazole ribotide; Magnesium protoporphyrin; (S)-4-Amino-5-oxopentanoate; D-1-Aminopropan-2-ol O-phosphate; Magnesium protoporphyrin monomethyl ester; N1-(5-Phospho-alpha-D-ribosyl)-5,6-dimethylbenzimidazole; Chlorophyll a; Chlorophyll b; Uroporphyrinogen I; Uroporphyrin I; Coproporphyrinogen I; Coproporphyrin I; Coproporphyrin III; Precorrin 3A; Cobyrinate; Cobinamide; alpha-Ribazole; Coenzyme F430; Sirohydrochlorin; Apoferritin; Apotransferrin; Oxyhemoglobin; Myoglobin; Cytochrome a; Catalase; Peroxidase; (3Z)-Phycocyanobilin; Bilirubin beta-diglucuronide; L-Urobilinogen; I-Urobilinogen; D-Urobilinogen; L-Urobilin; Urobilin; D-Urobilin; Pheophytin a; Bacteriopheophytin; (3Z)-Phycoerythrobilin; (3Z)-Phytochromobilin; Precorrin 6Y; Precorrin 6X; Hydrogenobyrinate; Precorrin 3B; Precorrin 4; Precorrin 8X; Precorrin 5; Hydrogenobyrinate a,c diamide; Cob(II)yrinate a,c diamide; Cob(I)yrinate a,c diamide; Adenosyl cobyrinate a,c diamide; Adenosyl cobyrinate hexaamide; Adenosyl cobinamide; Adenosyl cobinamide phosphate; Adenosine-GDP-cobinamide; Bacteriochlorophyll a; Bacteriochlorophyll b; Cobalt-sirohydrochlorin; Cobalt-precorrin 4; Cobalt-precorrin 6; Cobalt-dihydro-precorrin 6; Cobalt-precorrin 8; 15,16-Dihydrobiliverdin; 13(1)-Hydroxy-magnesium-protoporphyrin IX 13-monomethyl ester; 13(1)-Oxo-magnesium-protoporphyrin IX 13-monomethyl ester; Divinylprotochlorophyllide; Divinyl chlorophyllide a; Divinylchlorophyll a; Zn-Bacteriochlorophyll a; L-Threonine O-3-phosphate; Fe2+; Fe3+; Heme A; Heme O; Cobalt-precorrin 5A; Cobalt-precorrin 5B; Cobalt-precorrin 7; 7(1)-Hydroxychlorophyllide a; Chlorophyllide b; Cobalt-factor III; Pheophorbide a; Red chlorophyll catabolite; Pyropheophorbide a; Primary fluorescent chlorophyll catabolite; 7(1)-Hydroxychlorophyll a; 3-Vinylbacteriochlorophyllide a; 3-Hydroxyethylbacteriochlorophyllide a; 3-Hydroxyethylchlorophyllide a; Bacteriochlorophyllide a; Bacteriochlorophyllide b; 8-Ethyl-12-methyl-3-vinylbacteriochlorophyllide d; Bacteriochlorophyllide d; Bacteriochlorophyllide c; Bacteriochlorophyll d; Bacteriochlorophyll c; Ferritin; 5-Oxo-delta-bilirubin; Geranylgeranyl bacteriochlorophyllide a; Fe-coproporphyrin III; 8,12-Diethyl-3-vinylbacteriochlorophyllide d; 12-Ethyl-8-propyl-3-vinylbacteriochlorophyllide d; 12-Ethyl-8-isobutyl-3-vinylbacteriochlorophyllide d; 8-Ethyl-12-methylbacteriochlorophyllide d; 8,12-Diethylbacteriochlorophyllide d; 12-Ethyl-8-propylbacteriochlorophyllide d; 12-Ethyl-8-isobutylbacteriochlorophyllide d; Geranylgeranyl bacteriochlorophyllide b; Nickel-sirohydrochlorin; Nickel-sirohydrochlorin a,c-diamide; 15,17(3)-Seco-F430-17(3)-acid; Bacteriochlorophyllide e; Biliverdin-IX-delta; Biliverdin-IX-beta; 5-Hydroxybenzimidazole; 12,18-Didecarboxysiroheme; Dihydro-heme d1; Heme d1; 5-Methoxybenzimidazole; 5-Methoxy-6-methylbenzimidazole

The pathway described above: Porphyrin metabolism - Parageobacillus caldoxylosilyticus
KEGG pathway pcal00860
Class: Metabolism > Metabolism of cofactors and vitamins

Porphyrins are a group of chemical compounds with the backbone ring structure consisting of four linked pyrrole units. Metal complexes of porphyrins, as well as those of corrinoids with the one-carbon shorter ring structure, play important biological roles. They include iron-containing heme, magnesium-containing chlorophyll, nickel-containing coenzyme F430 and cobalt-containing cobamide (such as vitamin B12 coenzyme) as shown in this map.

## Modules complete in this genome
  Cobalamin biosynthesis, cobyrinate a,c-diamide => cobalamin (M00122)
  Siroheme biosynthesis, glutamyl-tRNA => siroheme (M00846)
  Heme biosynthesis, bacteria, glutamyl-tRNA => coproporphyrin III => heme (M00926)

## Related pathways
  Purine metabolism; Alanine, aspartate and glutamate metabolism; Glycine, serine and threonine metabolism; Riboflavin metabolism
